Gut microbiome atlas model msp_0545: Pyrimidine metabolism
Organism: Pseudoflavonifractor sp. An184 (metagenomic species pangenome msp_0545)
50 reactions.
The model file names no subsystems; reactions are grouped by the subsystem or pathway that their identifiers have in BiGG, VMH, KEGG or MetaCyc, so a group may be only a fragment of its pathway.

- H2O + CMP <-> ribose-5-phosphate + Cytosine in the cytosol. Cytidine-5'-monophosphate phosphoribo(deoxyribo)hydrolase (EC 3.2.2.10), no gene assigned.
- H2O + CMP -> Phosphate + H+ + Cytidine in the cytosol. Cytidine-5'-monophosphate phosphohydrolase (EC 3.1.3.5, 3.1.3.5), no gene assigned.
- ATP + Cytidine -> ADP + CMP in the cytosol. ATP:cytidine 5'-phosphotransferase (EC 2.7.1.48), no gene assigned.
- UTP + Cytidine -> UDP + CMP in the cytosol. UTP:cytidine 5'-phosphotransferase (EC 2.7.1.48), no gene assigned.
- GTP + Cytidine -> GDP + CMP in the cytosol. GTP:cytidine 5'-phosphotransferase (EC 2.7.1.48), no gene assigned.
- ITP + Cytidine -> CMP + IDP in the cytosol. ITP:cytidine 5'-phosphotransferase (EC 2.7.1.48), no gene assigned.
- H2O + H+ + Cytidine -> NH3 + Uridine in the cytosol. Cytidine aminohydrolase (EC 3.5.4.5), no gene assigned.
- ATP + Uridine -> ADP + UMP in the cytosol. ATP:uridine 5'-phosphotransferase (EC 2.7.1.48), no gene assigned.
- ATP + UMP <-> ADP + UDP in the cytosol. ATP:nucleoside-phosphate phosphotransferase (EC 2.7.4.4, 2.7.4.14, 2.7.4.22, 2.7.4.-), no gene assigned.
- H2O + UMP -> Phosphate + H+ + Uridine in the cytosol. Uridine 5'-monophosphate phosphohydrolase (EC 3.1.3.5, 3.1.3.5), no gene assigned.
- UTP + Uridine -> UDP + UMP in the cytosol. UTP:uridine 5'-phosphotransferase (EC 2.7.1.48), no gene assigned.
- H+ + Orotidylic acid <-> CO2 + UMP in the cytosol. Orotidine-5'-phosphate carboxy-lyase (EC 4.1.1.23), no gene assigned.
- GTP + Uridine -> GDP + UMP in the cytosol. GTP:uridine 5'-phosphotransferase (EC 2.7.1.48), no gene assigned.
- ITP + Uridine -> IDP + UMP in the cytosol. ITP:uridine 5'-phosphotransferase (EC 2.7.1.48), no gene assigned.
- Phosphate + H+ + Uridine <-> Uracil + Ribose 1-phosphate in the cytosol. Uridine:orthophosphate ribosyltransferase (EC 2.4.2.2, 2.4.2.3), no gene assigned.
- Uracil + PRPP -> PPi + UMP in the cytosol. UMP:pyrophosphate phosphoribosyltransferase (EC 2.4.2.9), no gene assigned.
- NADH + H+ + Uracil -> NAD + Hydrouracil in the cytosol. 5,6-Dihydrouracil:NAD+ oxidoreductase (EC 1.3.1.1), no gene assigned.
- H2O + Hydrouracil -> H+ + 3-Ureidopropanoate in the cytosol. 5,6-Dihydrouracil amidohydrolase (EC 3.5.2.2), no gene assigned.
- H2O + 2 H+ + 3-Ureidopropanoate -> CO2 + NH3 + beta-Alanine in the cytosol. N-Carbamoyl-beta-alanine amidohydrolase (EC 3.5.1.6), no gene assigned.
- NADPH + H+ + Uracil -> NADP + Hydrouracil in the cytosol. 5,6-Dihydrouracil:NADP+ oxidoreductase (EC 1.3.1.2), no gene assigned.
- Phosphate + H+ + Deoxyuridine <-> Uracil + deoxyribose-1-phosphate in the cytosol. deoxyuridine:orthophosphate 2-deoxy-D-ribosyltransferase (EC 2.4.2.1, 2.4.2.4, 2.4.2.23, 2.4.2.2), no gene assigned.
- dGTP + Uridine -> UMP + dGDP in the cytosol. dGTP:uridine 5'-phosphotransferase (EC 2.7.1.48), no gene assigned.
- Uridine + dUTP -> UMP + dUDP in the cytosol. dUTP:uridine 5'-phosphotransferase (EC 2.7.1.48), no gene assigned.
- ATP + dUMP <-> ADP + dUDP in the cytosol. ATP:dTMP phosphotransferase (EC 2.7.4.4, 2.7.4.9), no gene assigned.
- dGTP + Cytidine -> CMP + dGDP in the cytosol. dGTP:cytidine 5'-phosphotransferase (EC 2.7.1.48), no gene assigned.
- dUTP + Cytidine -> CMP + dUDP in the cytosol. dUTP:cytidine 5'-phosphotransferase (EC 2.7.1.48), no gene assigned.
- ATP + CMP <-> ADP + CDP in the cytosol. ATP:CMP phosphotransferase (EC 2.7.4.14), no gene assigned.
- ATP + NH3 + UTP <-> ADP + Phosphate + CTP + 2 H+ in the cytosol. UTP:ammonia ligase(ADP-forming) (EC 6.3.4.2), no gene assigned.
- H2O + ATP + L-Glutamine + UTP -> ADP + Phosphate + L-Glutamate + CTP + 2 H+ in the cytosol. UTP:ammonia ligase(ADP-forming) (EC 6.3.4.2), no gene assigned.
- H2O + 2 ATP + L-Glutamine + H2CO3 -> 2 ADP + Phosphate + L-Glutamate + H+ + Carbamoylphosphate in the cytosol. Carbon-dioxide:L-glutamine amido-ligase (ADP-forming, (EC 6.3.5.5), no gene assigned.
- L-Aspartate + Carbamoylphosphate -> Phosphate + 2 H+ + N-Carbamoyl-L-aspartate in the cytosol. Carbamoyl-phosphate:L-aspartate carbamoyltransferase (EC 2.1.3.2), no gene assigned.
- H2O + S-Dihydroorotate <-> H+ + N-Carbamoyl-L-aspartate in the cytosol. (S)-Dihydroorotate amidohydrolase (EC 3.5.2.3), no gene assigned.
- NADH + H+ + Orotate -> NAD + S-Dihydroorotate in the cytosol. (S)-Dihydroorotate:(acceptor) oxidoreductase (EC 1.3.1.14, 1.3.99.11, 1.3.3.2), no gene assigned.
- PRPP + Orotate -> PPi + Orotidylic acid in the cytosol. Orotidine-5'-phosphate:pyrophosphate phosphoribosyltransferase (EC 2.4.2.10), no gene assigned.
- ATP + dTMP <-> ADP + dTDP in the cytosol. ATP:dTMP phosphotransferase (EC 2.7.4.12, 2.7.4.9), no gene assigned.
- H2O + H+ + Deoxycytidine -> NH3 + Deoxyuridine in the cytosol. Deoxycytidine aminohydrolase (EC 3.5.4.14, 3.5.4.5), no gene assigned.
- ATP + Deoxyuridine -> ADP + dUMP in the cytosol. ATP:deoxyuridine 5'-phosphotransferase (EC 2.7.1.21), no gene assigned.
- H2O + dUMP -> Phosphate + H+ + Deoxyuridine in the cytosol. 5'-nucleotidase (dUMP) (EC 3.1.3.5, 3.1.3.5), no gene assigned.
- H2O + 2',3'-Cyclic UMP -> 3'-UMP in the cytosol. 2',3'-Cyclic UMP 3'-nucleotidohydrolase (EC 3.1.4.16), no gene assigned.
- H2O + 3'-UMP -> Phosphate + H+ + Uridine in the cytosol. Uridine 3'-monophosphate phosphohydrolase (EC 3.1.3.6), no gene assigned.
- H2O + 2',3'-Cyclic CMP -> 3'-CMP in the cytosol. 2',3'-Cyclic CMP 3'-nucleotidohydrolase (EC 3.1.4.16), no gene assigned.
- H2O + 3'-CMP -> Phosphate + H+ + Cytidine in the cytosol. Cytidine 3'-phosphate phosphohydrolase (EC 3.1.3.6), no gene assigned.
- UTP + trdrd -> H2O + dUTP + trdox in the cytosol. Ribonucleotide reductase: UTP (EC 1.17.4.2), no gene assigned.
- H2O + dUTP -> PPi + dUMP in the cytosol. dUTP nucleotidohydrolase (EC 3.6.1.19, 3.6.1.23), no gene assigned.
- NADP + trdrd -> NADPH + H+ + trdox in the cytosol. TRDR (EC 1.6.4.5, 1.8.1.9), no gene assigned.
- UDP + trdrd -> H2O + dUDP + trdox in the cytosol. 2'-Deoxyuridine 5'-diphosphate:oxidized-thioredoxin (EC 1.17.4.1), no gene assigned.
- NADH + H+ + Thymine -> NAD + Dihydrothymine in the cytosol. 5,6-Dihydrothymine:NAD+ oxidoreductase (EC 1.3.1.1), no gene assigned.
- NADP + Dihydrothymine <-> NADPH + H+ + Thymine in the cytosol. 5,6-Dihydrothymine:NADP+ oxidoreductase (EC 1.3.1.2), no gene assigned.
- H2O + Dihydrothymine -> H+ + 3-Ureidoisobutyrate in the cytosol. 5,6-Dihydrothymine amidohydrolase (EC 3.5.2.2), no gene assigned.
- H2O + 2 H+ + 3-Ureidoisobutyrate -> CO2 + NH3 + 3-Aminoisobutanoate in the cytosol. 3-Ureidoisobutyrate amidohydrolase (EC 3.5.1.6), no gene assigned.